D-alanine biosynthesis in Nonomuraea rhodomycinica

Class: Amino-acid biosynthesis. Proteins placed by automatic annotation (unreviewed entries).

Sub-pathway: D-alanine from L-alanine
Step 1 of 1: alanine racemase (EC 5.1.1.1). Genes: alr (HT134_11340, A0A7Y6MBQ2)
  L-alanine = D-alanine [RHEA:20249]
